# Ether lipid metabolism - Theropithecus gelada (gelada)
KEGG pathway tge00565
Organism: Theropithecus gelada (gelada) (Eukaryotes > Animals > Mammals > Primates)
Projected from a reference pathway through KEGG orthologs, so not all of it need apply to this organism.
Class: Metabolism > Lipid metabolism

[Sulfoglycolipids biosynthesis, ceramide/1-alkyl-2-acylglycerol => sulfatide/seminolipid (module M00067, complete in this genome)]
Step 1: N-Acylsphingosine => Galactosylceramide. UDP-alpha-D-galactose + N-Acylsphingosine <=> UDP + Galactosylceramide (R01500, EC 2.4.1.47). Catalysed by ceramide galactosyltransferase: UGT8 (112624639).
Step 2: Galactosylceramide => Sulfatide. 3'-Phosphoadenylyl sulfate + Galactosylceramide <=> Adenosine 3',5'-bisphosphate + Sulfatide (R04017, EC 2.8.2.11). Catalysed by galactosylceramide sulfotransferase: GAL3ST1 (112633103).
Step 3: New starting compound: 1-Alkyl-2-acylglycerol => Galactosyl-1-alkyl-2-acylglycerol. 1-Alkyl-2-acylglycerol + UDP-alpha-D-galactose <=> Galactosyl-1-alkyl-2-acylglycerol + UDP (R10804, EC 2.4.1.47). Catalysed by ceramide galactosyltransferase: UGT8.
Step 4: Galactosyl-1-alkyl-2-acylglycerol => Seminolipid. 3'-Phosphoadenylyl sulfate + Galactosyl-1-alkyl-2-acylglycerol <=> Adenosine 3',5'-bisphosphate + Seminolipid (R10805, EC 2.8.2.11). Catalysed by galactosylceramide sulfotransferase: GAL3ST1.

[Further reactions]
  1-(1-Alkenyl)-sn-glycero-3-phosphocholine => sn-Glycero-3-phosphocholine. 1-(1-Alkenyl)-sn-glycero-3-phosphocholine + H2O <=> Aldehyde + sn-Glycero-3-phosphocholine (R02745, EC 3.3.2.2). Catalysed by alkenylglycerophosphocholine hydrolase: TMEM86A (112606336), TMEM86B (112613172).
  sn-Glycero-3-phosphoethanolamine => 1-(1-Alkenyl)-sn-glycero-3-phosphoethanolamine. 1-(1-Alkenyl)-sn-glycero-3-phosphoethanolamine + H2O <=> Aldehyde + sn-Glycero-3-phosphoethanolamine (R03415, EC 3.3.2.2). Catalysed by alkenylglycerophosphocholine hydrolase: TMEM86A, TMEM86B.
  1-(1-Alkenyl)-sn-glycero-3-phosphoethanolamine => O-1-Alk-1-enyl-2-acyl-sn-glycero-3-phosphoethanolamine. Acyl-CoA + 1-(1-Alkenyl)-sn-glycero-3-phosphoethanolamine <=> CoA + O-1-Alk-1-enyl-2-acyl-sn-glycero-3-phosphoethanolamine (R04413, EC 2.3.1.121). Catalysed by lysophospholipid acyltransferase: LPCAT4 (112628071).
  O-1-Alk-1-enyl-2-acyl-sn-glycero-3-phosphoethanolamine => 1-(1-Alkenyl)-sn-glycero-3-phosphoethanolamine. O-1-Alk-1-enyl-2-acyl-sn-glycero-3-phosphoethanolamine + H2O <=> 1-(1-Alkenyl)-sn-glycero-3-phosphoethanolamine + Carboxylate (R07379, EC 3.1.1.4). Catalysed by secretory phospholipase A2: PLA2G2A (112607074), PLA2G2E (112612212), PLA2G10 (112613704), PLA2G2F (112613910), PLA2G2C (112614127), PLA2G12A (112624576), PLA2G12B (112631491), PLA2G3 (112633626), PLA2G5 (112633953), PLA2G2D (112634572), PLA2G1B (112634699); phospholipase B1, membrane-associated: PLB1 (112604646); cytosolic phospholipase A2: PLA2G4C (112611901), PLA2G4A (112614273), PLA2G4F (112627440), PLA2G4E (112627837), PLA2G4D (112627871), PLA2G4B (112627983); calcium-independent phospholipase A2: PLA2G6 (112632360); HRAS-like suppressor 3: PLAAT2 (112606816), PLAAT3 (112606894).
  1-(1-Alkenyl)-sn-glycero-3-phosphoethanolamine => 1-(1-Alkenyl)-sn-glycerol. 1-(1-Alkenyl)-sn-glycero-3-phosphoethanolamine + H2O <=> 1-(1-Alkenyl)-sn-glycerol + Ethanolamine phosphate (R07380, EC 3.1.4.-). Catalysed by ectonucleotide pyrophosphatase/phosphodiesterase family member 6: ENPP6 (112624764).
  1-(1-Alkenyl)-sn-glycero-3-phosphoethanolamine => 1-(1-Alkenyl)-sn-glycero-3-phosphate. 1-(1-Alkenyl)-sn-glycero-3-phosphoethanolamine + H2O <=> 1-(1-Alkenyl)-sn-glycero-3-phosphate + Ethanolamine (R07388, EC 3.1.4.39). Catalysed by ectonucleotide pyrophosphatase/phosphodiesterase family member 2: ENPP2 (112629927); lysophospholipase D: GDPD1 (112610059), GDPD3 (112614215).
  O-1-Alk-1-enyl-2-acyl-sn-glycero-3-phosphoethanolamine <=> 1-Alkenyl-2-acylglycerol. O-1-Alk-1-enyl-2-acyl-sn-glycero-3-phosphoethanolamine + CMP <=> 1-Alkenyl-2-acylglycerol + CDP-ethanolamine (R07384, EC 2.7.8.1). Catalysed by ethanolaminephosphotransferase: SELENOI (112604766); choline/ethanolamine phosphotransferase: CEPT1 (112620561).
  O-1-Alk-1-enyl-2-acyl-sn-glycero-3-phosphoethanolamine => 2-Acyl-1-(1-alkenyl)-sn-glycero-3-phosphate. O-1-Alk-1-enyl-2-acyl-sn-glycero-3-phosphoethanolamine + H2O <=> 2-Acyl-1-(1-alkenyl)-sn-glycero-3-phosphate + Ethanolamine (R07385, EC 3.1.4.4). Catalysed by phospholipase D1/2: PLD2 (112610028), PLD1 (112619557); phospholipase D3/4: PLD3 (112612215), PLD4 (112628913).
  1-Alkyl-2-acetyl-sn-glycerol => 2-Acetyl-1-alkyl-sn-glycero-3-phosphocholine. CDP-choline + 1-Alkyl-2-acetyl-sn-glycerol <=> CMP + 2-Acetyl-1-alkyl-sn-glycero-3-phosphocholine (R04321, EC 2.7.8.2). Catalysed by diacylglycerol cholinephosphotransferase: CHPT1 (112634279); choline/ethanolamine phosphotransferase: CEPT1.
  2-Acetyl-1-alkyl-sn-glycero-3-phosphocholine => 1-Organyl-2-lyso-sn-glycero-3-phosphocholine. 2-Acetyl-1-alkyl-sn-glycero-3-phosphocholine + H2O <=> 1-Organyl-2-lyso-sn-glycero-3-phosphocholine + Acetate (R04452, EC 3.1.1.47). Catalysed by platelet-activating factor acetylhydrolase: PLA2G7 (112623041), PAFAH2 (112624669); platelet-activating factor acetylhydrolase IB subunit alpha: PAFAH1B1 (112608920); platelet-activating factor acetylhydrolase IB subunit beta/gamma: PAFAH1B2 (112605652), PAFAH1B3 (112612133).
  1-Organyl-2-lyso-sn-glycero-3-phosphocholine => 2-Acetyl-1-alkyl-sn-glycero-3-phosphocholine. Acetyl-CoA + 1-Organyl-2-lyso-sn-glycero-3-phosphocholine <=> CoA + 2-Acetyl-1-alkyl-sn-glycero-3-phosphocholine (R03437, EC 2.3.1.67). Catalysed by lysophosphatidylcholine acyltransferase / lyso-PAF acetyltransferase: LPCAT2 (112613725), LPCAT1 (112625993); lysophospholipid acyltransferase: LPCAT4.
  1-Organyl-2-lyso-sn-glycero-3-phosphocholine => 1-Radyl-2-acyl-sn-glycero-3-phosphocholine. Acyl-CoA + 1-Organyl-2-lyso-sn-glycero-3-phosphocholine <=> CoA + 1-Radyl-2-acyl-sn-glycero-3-phosphocholine (R03438, EC 2.3.1.23). Catalysed by lysophosphatidylcholine acyltransferase / lyso-PAF acetyltransferase: LPCAT2, LPCAT1.
  1-Radyl-2-acyl-sn-glycero-3-phosphocholine => 1-Organyl-2-lyso-sn-glycero-3-phosphocholine. 1-Radyl-2-acyl-sn-glycero-3-phosphocholine + H2O <=> 1-Organyl-2-lyso-sn-glycero-3-phosphocholine + Carboxylate (R07387, EC 3.1.1.4). Catalysed by secretory phospholipase A2: PLA2G2A, PLA2G2E, PLA2G10, PLA2G2F, PLA2G2C, PLA2G12A, PLA2G12B, PLA2G3, PLA2G5, PLA2G2D, PLA2G1B; phospholipase B1, membrane-associated: PLB1; cytosolic phospholipase A2: PLA2G4C, PLA2G4A, PLA2G4F, PLA2G4E, PLA2G4D, PLA2G4B; calcium-independent phospholipase A2: PLA2G6; HRAS-like suppressor 3: PLAAT2, PLAAT3.
  2-Acyl-1-alkyl-sn-glycero-3-phosphate => 1-Alkyl-2-acylglycerol. 2-Acyl-1-alkyl-sn-glycero-3-phosphate + H2O <=> 1-Alkyl-2-acylglycerol + Orthophosphate (R04162, EC 3.1.3.4). Catalysed by phospholipid phosphatase: PLPP2 (112612311), PLPP3 (112621392), PLPP1 (112626739).
  1-Alkyl-2-acylglycerol => 1-Alkyl-2-acylglycerophosphoethanolamine. CDP-ethanolamine + 1-Alkyl-2-acylglycerol <=> CMP + 1-Alkyl-2-acylglycerophosphoethanolamine (R06364, EC 2.7.8.1). Catalysed by ethanolaminephosphotransferase: SELENOI; choline/ethanolamine phosphotransferase: CEPT1.
  1-Alkyl-2-acylglycerophosphoethanolamine => O-1-Alk-1-enyl-2-acyl-sn-glycero-3-phosphoethanolamine. 1-Alkyl-2-acylglycerophosphoethanolamine + 2 Ferrocytochrome b5 + Oxygen + 2 H+ <=> O-1-Alk-1-enyl-2-acyl-sn-glycero-3-phosphoethanolamine + 2 Ferricytochrome b5 + 2 H2O (R04571, EC 1.14.19.77). Catalysed by plasmanylethanolamine desaturase: PEDS1 (112632714).
  1-Alkyl-2-acylglycerol => 1-Radyl-2-acyl-sn-glycero-3-phosphocholine. 1-Alkyl-2-acylglycerol + CDP-choline <=> 1-Radyl-2-acyl-sn-glycero-3-phosphocholine + CMP (R07389, EC 2.7.8.2). Catalysed by diacylglycerol cholinephosphotransferase: CHPT1; choline/ethanolamine phosphotransferase: CEPT1.
  Acylglycerone phosphate => O-Alkylglycerone phosphate. Acylglycerone phosphate + Long-chain alcohol <=> O-Alkylglycerone phosphate + Long-chain acid anion (R04311, EC 2.5.1.26). Catalysed by alkyldihydroxyacetonephosphate synthase: AGPS (112636319).

[Modules complete in this genome]
  Sulfoglycolipids biosynthesis, ceramide/1-alkyl-2-acylglycerol => sulfatide/seminolipid (M00067)
